A KEGG organism pathway
Organism: Drosophila mojavensis (Eukaryotes > Animals > Insects > Diptera)
The steps and any description are KEGG's general ones. This genome's genes are matched to them by orthology.

Genes
  Dmoj_GI17288: uncharacterized protein [K10956]
  Dmoj_GI20777: uncharacterized protein [K09481]
  Dmoj_GI18672: uncharacterized protein [K07342]
  Dmoj_GI21533: uncharacterized protein, isoform
  Dmoj_GI17586: uncharacterized protein, isoform

Name of this pathway: Protein processing in endoplasmic reticulum - Drosophila mojavensis
KEGG pathway dmo04141
Class: Genetic Information Processing > Folding, sorting and degradation

The endoplasmic reticulum (ER) is a subcellular organelle where proteins are folded with the help of lumenal chaperones. Newly synthesized peptides enter the ER via the sec61 pore and are glycosylated. Correctly folded proteins are packaged into transport vesicles that shuttle them to the Golgi complex. Misfolded proteins are retained within the ER lumen in complex with molecular chaperones. Proteins that are terminally misfolded bind to BiP and are directed toward degradation through the proteasome in a process called ER-associated degradation (ERAD). Accumulation of misfolded proteins in the ER causes ER stress and activates a signaling pathway called the unfolded protein response (UPR). In certain severe situations, however, the protective mechanisms activated by the UPR are not sufficient to restore normal ER function and cells die by apoptosis.
